L-tryptophan degradation via kynurenine pathway in Sporormia fimetaria CBS 119925

Class: Amino-acid degradation. Proteins placed by automatic annotation (unreviewed entries).

Sub-pathway: L-kynurenine from L-tryptophan
Step 2 of 2: arylformamidase (EC 3.5.1.9). Genes: M011DRAFT_526997 (A0A6A6V7J2)
  N-formyl-L-kynurenine + H2O = L-kynurenine + formate + H(+) [RHEA:13009]
